Dimethylallyl diphosphate biosynthesis in Seinonella peptonophila

Class: Isoprenoid biosynthesis. Proteins placed by automatic annotation (unreviewed entries).

Sub-pathway: dimethylallyl diphosphate from (2E)-4-hydroxy-3-methylbutenyl diphosphate
Step 1 of 1: 4-hydroxy-3-methylbut-2-enyl diphosphate reductase (EC 1.17.7.4). Genes: ispH (SAMN05444392_10842, A0A1M4Z569)
  dimethylallyl diphosphate + 2 oxidized [2Fe-2S]-[ferredoxin] + H2O = (2E)-4-hydroxy-3-methylbut-2-enyl diphosphate + 2 reduced [2Fe-2S]-[ferredoxin] + 2 H(+) [RHEA:24825]
  isopentenyl diphosphate + 2 oxidized [2Fe-2S]-[ferredoxin] + H2O = (2E)-4-hydroxy-3-methylbut-2-enyl diphosphate + 2 reduced [2Fe-2S]-[ferredoxin] + 2 H(+) [RHEA:24488]
